Starch and sucrose metabolism - Burkholderia savannae
KEGG pathway bsav00500
Organism: Burkholderia savannae (Prokaryotes > Bacteria > Betaproteobacteria > Burkholderia)
Genes are placed on KEGG's reference pathway by orthology. The organism may not use every step.
Class: Metabolism > Carbohydrate metabolism

[Reactions]
- D-Glucose 1-phosphate => UDP-glucose. UTP + D-Glucose 1-phosphate <=> Diphosphate + UDP-glucose (R00289, EC 2.7.7.9). Catalysed by UTP--glucose-1-phosphate uridylyltransferase: WS86_10875, WS86_27310, WS86_04380.
- UDP-glucose => Amylose. UDP-glucose + Amylose <=> UDP + Amylose (R00292, EC 2.4.1.11). Catalysed by glycogen synthase: WS86_28240.
- D-Glucose 1-phosphate <=> D-Glucose 6-phosphate (R08639, EC 5.4.2.2). Catalysed by phosphomannomutase / phosphoglucomutase: WS86_04935.
- D-Glucose => D-Glucose 6-phosphate. ATP + D-Glucose <=> ADP + D-Glucose 6-phosphate (R00299, EC 2.7.1.2). Catalysed by glucokinase: WS86_05215.
- alpha,alpha-Trehalose => D-Glucose. alpha,alpha-Trehalose + H2O <=> 2 D-Glucose (R00010, EC 3.2.1.28). Catalysed by alpha,alpha-trehalase: WS86_21970.
- D-Glucose 6-phosphate <=> D-Fructose 6-phosphate (R00771, EC 5.3.1.9). Catalysed by glucose-6-phosphate isomerase: WS86_08215.
- UDP-glucose + D-Glucose 6-phosphate => alpha,alpha'-Trehalose 6-phosphate. UDP-glucose + alpha-D-Glucose 6-phosphate <=> UDP + alpha,alpha'-Trehalose 6-phosphate (R02737, EC 2.4.1.15). Catalysed by trehalose 6-phosphate synthase: WS86_13800, WS86_06430.
- alpha,alpha'-Trehalose 6-phosphate => alpha,alpha-Trehalose. alpha,alpha'-Trehalose 6-phosphate + H2O <=> alpha,alpha-Trehalose + Orthophosphate (R02778, EC 3.1.3.12). Catalysed by trehalose 6-phosphate phosphatase: WS86_06425.
- Cellobiose => D-Glucose. Cellobiose + H2O <=> 2 D-Glucose (R00306, EC 3.2.1.21). Catalysed by beta-glucosidase: WS86_30315, WS86_09420, WS86_09430.
- Cellodextrin => Cellobiose + D-Glucose. Cellodextrin + (n-2) H2O <=> (n-2) D-Glucose + Cellobiose (R02887, EC 3.2.1.21). Catalysed by beta-glucosidase: WS86_30315, WS86_09420, WS86_09430.
- Starch => D-Glucose. Starch + H2O <=> D-Glucose + Starch (R01790, EC 3.2.1.3). Catalysed by glucoamylase: WS86_29840.
- Dextrin => D-Glucose. Dextrin + H2O <=> D-Glucose + Dextrin (R01791, EC 3.2.1.3). Catalysed by glucoamylase: WS86_29840.
- D-Fructose => D-Fructose 6-phosphate. ATP + D-Fructose <=> ADP + D-Fructose 6-phosphate (R00760, EC 2.7.1.4). Catalysed by fructokinase: WS86_14840, WS86_17470.
- UDP-glucose => Cellulose. UDP-glucose + Cellulose <=> UDP + Cellulose (R02889, EC 2.4.1.12). Catalysed by cellulose synthase (UDP-forming): WS86_05425.
- beta-D-Glucoside => D-Glucose. beta-D-Glucoside + H2O <=> D-Glucose + ROH (R03527, EC 3.2.1.21). Catalysed by beta-glucosidase: WS86_30315, WS86_09420, WS86_09430.
